A KEGG organism pathway
Organism: Blastococcus sp. PRF04-17 (Prokaryotes > Bacteria > Actinomycetota > Blastococcus)
The steps and any description are KEGG's general ones. This genome's genes are matched to them by orthology.

## Genes
  MVA48_04670: 16S ribosomal RNA [K01977]
  MVA48_15510: 16S ribosomal RNA [K01977]
  MVA48_22115: 16S ribosomal RNA [K01977]
  MVA48_04665: 23S ribosomal RNA [K01980]
  MVA48_15505: 23S ribosomal RNA [K01980]
  MVA48_22120: 23S ribosomal RNA [K01980]
  rrf (MVA48_04660): 5S ribosomal RNA [K01985]
  rrf (MVA48_15500): 5S ribosomal RNA [K01985]
  rrf (MVA48_22125): 5S ribosomal RNA [K01985]
  rpsA (MVA48_05580): 30S ribosomal protein S1 [K02945]
  rpsB (MVA48_21880): 30S ribosomal protein S2 [K02967]
  rpsD (MVA48_19230): 30S ribosomal protein S4 [K02986]
  rpsE (MVA48_19180): 30S ribosomal protein S5 [K02988]
  rpsG (MVA48_19075): 30S ribosomal protein S7 [K02992]
  rpsH (MVA48_19165): 30S ribosomal protein S8 [K02994]
  rpsI (MVA48_19300): 30S ribosomal protein S9 [K02996]
  rpsJ (MVA48_19090): 30S ribosomal protein S10 [K02946]
  rpsK (MVA48_19225): 30S ribosomal protein S11 [K02948]
  rpsL (MVA48_19070): 30S ribosomal protein S12 [K02950]
  rpsM (MVA48_19220): 30S ribosomal protein S13 [K02952]
  rpsN (MVA48_08240): 30S ribosomal protein S14 [K02954]
  MVA48_19160: type Z 30S ribosomal protein S14 [K02954]
  rpsO (MVA48_22090): 30S ribosomal protein S15 [K02956]
  rpsP (MVA48_21780): 30S ribosomal protein S16 [K02959]
  rpsQ (MVA48_19140): 30S ribosomal protein S17 [K02961]
  rpsR (MVA48_08245): 30S ribosomal protein S18 [K02963]
  rpsR (MVA48_16535): 30S ribosomal protein S18 [K02963]
  rpsS (MVA48_19115): 30S ribosomal protein S19 [K02965]
  rpsT (MVA48_08140): 30S ribosomal protein S20 [K02968]
  rplA (MVA48_18980): 50S ribosomal protein L1 [K02863]
  rplB (MVA48_19110): 50S ribosomal protein L2 [K02886]
  rplC (MVA48_19095): 50S ribosomal protein L3 [K02906]
  rplE (MVA48_19155): 50S ribosomal protein L5 [K02931]
  rplF (MVA48_19170): 50S ribosomal protein L6 [K02933]
  rplI (MVA48_16540): 50S ribosomal protein L9 [K02939]
  rplJ (MVA48_18985): 50S ribosomal protein L10 [K02864]
  rplK (MVA48_18975): 50S ribosomal protein L11 [K02867]
  rplL (MVA48_18990): 50S ribosomal protein L7/L12 [K02935]
  rplM (MVA48_19295): 50S ribosomal protein L13 [K02871]
  rplN (MVA48_19145): 50S ribosomal protein L14 [K02874]
  rplO (MVA48_19190): 50S ribosomal protein L15 [K02876]
  rplP (MVA48_19130): 50S ribosomal protein L16 [K02878]
  rplR (MVA48_19175): 50S ribosomal protein L18 [K02881]
  rplS (MVA48_21805): 50S ribosomal protein L19 [K02884]
  rplT (MVA48_04790): 50S ribosomal protein L20 [K02887]
  rplU (MVA48_08330): 50S ribosomal protein L21 [K02888]
  rplW (MVA48_19105): 50S ribosomal protein L23 [K02892]
  rplX (MVA48_19150): 50S ribosomal protein L24 [K02895]
  MVA48_12025: 50S ribosomal protein L25/general stress protein Ctc [K02897]
  rpmA (MVA48_08325): 50S ribosomal protein L27 [K02899]
  rpmB (MVA48_08230): 50S ribosomal protein L28 [K02902]
  rpmB (MVA48_21605): 50S ribosomal protein L28 [K02902]
  rpmC (MVA48_19135): 50S ribosomal protein L29 [K02904]
  rpmD (MVA48_19185): 50S ribosomal protein L30 [K02907]
  MVA48_08220: type
  rpmE (MVA48_20995): 50S ribosomal protein L31 [K02909]
  rpmF (MVA48_08215): 50S ribosomal protein L32 [K02911]
  rpmF (MVA48_21640): 50S ribosomal protein L32 [K02911]
  rpmG (MVA48_08235): 50S ribosomal protein L33 [K02913]
  rpmG (MVA48_18935): 50S ribosomal protein L33 [K02913]
  rpmH (MVA48_16365): 50S ribosomal protein L34 [K02914]
  rpmI (MVA48_04795): 50S ribosomal protein L35 [K02916]
  rpmJ (MVA48_19215): 50S ribosomal protein L36 [K02919]

The pathway described above: Ribosome - Blastococcus sp. PRF04-17
KEGG pathway blap03010
Class: Genetic Information Processing > Translation
